Folate transport and metabolism - Streptomyces olivoreticuli
KEGG pathway sov04981
Organism: Streptomyces olivoreticuli (Prokaryotes > Bacteria > Actinomycetota > Streptomyces)
The steps and any description are KEGG's general ones. This genome's genes are matched to them by orthology.
Class: Organismal Systems > Digestive system

Genes
  QZH56_21435: 5-formyltetrahydrofolate cyclo-ligase [K01934; EC 6.3.3.2]
  glyA (QZH56_09105): serine hydroxymethyltransferase [K00600; EC 2.1.2.1]
  glyA (QZH56_09855): serine hydroxymethyltransferase [K00600; EC 2.1.2.1]
  mmuM (QZH56_06965): homocysteine S-methyltransferase [K00547; EC 2.1.1.10]
  metH (QZH56_29005): methionine synthase [K00548; EC 2.1.1.13]
